Arginine and proline metabolism in Anaplasma centrale str Israel
Subsystem of EMBL GEMs Anaplasma centrale str Israel, a genome-scale metabolic model of Anaplasma centrale str Israel. It holds 9 reactions and 6 genes.
The model file names no subsystems; reactions are grouped by the subsystem or pathway that their identifiers have in BiGG, VMH, KEGG or MetaCyc, so a group may be only a fragment of its pathway.

- N-Acetyl-L-glutamate + ATP -> N-Acetyl-L-glutamyl 5-phosphate + ADP in the cytosol. Acetylglutamate kinase (EC 2.7.2.8), encoded by WP_012880639.1.
- N-Acetyl-L-glutamate 5-semialdehyde + NADP+ + Phosphate <-> N-Acetyl-L-glutamyl 5-phosphate + H+ + NADPH in the cytosol. N-acetyl-g-glutamyl-phosphate reductase (EC 1.2.1.38), no gene assigned.
- N2-Acetyl-L-ornithine + 2-Oxoglutarate <-> N-Acetyl-L-glutamate 5-semialdehyde + L-Glutamate in the cytosol. Acetylornithine transaminase (EC 2.6.1.11), encoded by WP_012880909.1.
- 2 ATP + L-Glutamine + H2O + Bicarbonate -> 2 ADP + Carbamoyl phosphate + L-Glutamate + 2 H+ + Phosphate in the cytosol. Carbamoyl-phosphate synthase (glutamine-hydrolysing) (EC 6.3.5.5), encoded by WP_011114438.1 or WP_012880510.1 or (WP_011114438.1 and WP_012880510.1).
- Carbamoyl phosphate + Ornithine <-> L-Citrulline + H+ + Phosphate in the cytosol. Ornithine carbamoyltransferase (EC 2.1.3.3), encoded by WP_012880348.1.
- 2-Oxoglutarate + Ornithine -> L-Glutamate + L-Glutamate 5-semialdehyde in the cytosol. Ornithine transaminase (EC 2.6.1.13), encoded by WP_012880909.1.
- L-Glutamate 5-semialdehyde -> 1-Pyrroline-5-carboxylate + H+ + H2O in the cytosol. L-glutamate 5-semialdehyde dehydratase (spontaneous), spontaneous (no gene).
- 1-Pyrroline-5-carboxylate + 2 H2O + NAD+ -> L-Glutamate + H+ + NADH in the cytosol. 1-pyrroline-5-carboxylate dehydrogenase (EC 1.5.1.12), encoded by WP_012880745.1.
- FAD + L-Proline -> 1-Pyrroline-5-carboxylate + FADH2 + H+ in the cytosol. Proline dehydrogenase (EC 1.5.99.8), encoded by WP_012880745.1.